One subsystem of Chlorella Ohadii GEM (fayazsoleymani/c_ohadii_GEM), a genome-scale metabolic model of Chlorella ohadii: 3 reactions and 1 gene.
The model file names no subsystems; reactions are grouped by the subsystem or pathway that their identifiers have in BiGG, VMH, KEGG or MetaCyc, so a group may be only a fragment of its pathway.

1. lupeol synthase, EC 5.4.99.41
   (3S)-2,3-epoxy-2,3-dihydrosqualene [endoplasmicReticulum] + 0.000345467 prot_KAI7845082.1 [0] => lupeol [endoplasmicReticulum]
   Genes: KAI7837939.1
   KEGG R06466

2. beta-amyrin synthase, EC 5.4.99.39
   (3S)-2,3-epoxy-2,3-dihydrosqualene [endoplasmicReticulum] + 0.000280483 prot_KAI7845082.1 [0] => beta-amyrin [endoplasmicReticulum]
   Genes: KAI7837939.1
   KEGG R06469

3. alpha-amyrin synthase, EC 5.4.99.40
   (3S)-2,3-epoxy-2,3-dihydrosqualene [endoplasmicReticulum] + 0.000272257 prot_KAI7845082.1 [0] => alpha-amyrin [endoplasmicReticulum]
   Genes: KAI7837939.1
   KEGG R06471

Subsystem: pentacyclic triterpene biosynthesis